# Lysine biosynthesis - Toxoplasma gondii
KEGG pathway tgo00300
Organism: Toxoplasma gondii (Eukaryotes > Protists > Alveolates > Apicomplexans)
Genes are placed on KEGG's reference pathway by orthology. The organism may not use every step.
Class: Metabolism > Amino acid metabolism

Lysine biosynthesis, DAP dehydrogenase pathway, aspartate => lysine (module M00526, partly present)
1. L-Aspartate => 4-Phospho-L-aspartate. ATP + L-Aspartate <=> ADP + 4-Phospho-L-aspartate (R00480, EC 2.7.2.4). Catalysed by aspartate kinase: TGME49_227090 (7895396).
2. 4-Phospho-L-aspartate => L-Aspartate 4-semialdehyde. L-Aspartate 4-semialdehyde + Orthophosphate + NADP+ <=> 4-Phospho-L-aspartate + NADPH + H+ (R02291, EC 1.2.1.11). Catalysed by aspartate-semialdehyde dehydrogenase: TGME49_205420 (7893987).
3. L-Aspartate 4-semialdehyde => (2S,4S)-4-Hydroxy-2,3,4,5-tetrahydrodipicolinate. L-Aspartate 4-semialdehyde + Pyruvate <=> (2S,4S)-4-Hydroxy-2,3,4,5-tetrahydrodipicolinate + H2O (R10147, EC 4.3.3.7). Catalysed by 4-hydroxy-tetrahydrodipicolinate synthase: TGME49_242300 (7899681).
4. (2S,4S)-4-Hydroxy-2,3,4,5-tetrahydrodipicolinate => 2,3,4,5-Tetrahydrodipicolinate. 2,3,4,5-Tetrahydrodipicolinate + NAD+ + H2O <=> (2S,4S)-4-Hydroxy-2,3,4,5-tetrahydrodipicolinate + NADH + H+ (R04198, EC 1.17.1.8). Catalysed by 4-hydroxy-tetrahydrodipicolinate reductase: TGME49_243680 (7894933). Alternatively: 2,3,4,5-Tetrahydrodipicolinate + NADP+ + H2O <=> (2S,4S)-4-Hydroxy-2,3,4,5-tetrahydrodipicolinate + NADPH + H+ (R04199, EC 1.17.1.8). Catalysed by 4-hydroxy-tetrahydrodipicolinate reductase: TGME49_243680.
5. 2,3,4,5-Tetrahydrodipicolinate => L-2-Amino-6-oxoheptanedioate. L-2-Amino-6-oxoheptanedioate <=> 2,3,4,5-Tetrahydrodipicolinate + H2O (R04336). Non-enzymatic.
6. L-2-Amino-6-oxoheptanedioate <=> meso-2,6-Diaminoheptanedioate. Reaction R02755. No gene is listed for this step.
7. meso-2,6-Diaminoheptanedioate => L-Lysine. Reaction R00451. No gene is listed for this step.
